L-lysine degradation via saccharopine pathway in Rasamsonia emersonii CBS 393.64

Class: Amino-acid degradation. Proteins placed by automatic annotation (unreviewed entries).

Other members. Genes: T310_0209 (A0A0F4Z6L5)
